A KEGG organism pathway
Organism: Passer montanus (Eurasian tree sparrow) (Eukaryotes > Animals > Birds > Passeriformes)
The steps and any description are KEGG's general ones. This genome's genes are matched to them by orthology.

## Reactions
* Capecitabine (JAN/USP/INN) => 5'-Deoxy-5-fluorocytidine. Capecitabine + H2O <=> 5'-Deoxy-5-fluorocytidine + 1-Pentanol + CO2 (R08220, EC 3.1.1.1). Catalysed by carboxylesterase 1: 120497113; carboxylesterase 2: 120497109.
* 5'-Deoxy-5-fluorocytidine => Doxifluridine (JP19/INN). 5'-Deoxy-5-fluorocytidine + H2O <=> 5'-Deoxy-5-fluorouridine + Ammonia (R08221, EC 3.5.4.5). Catalysed by cytidine deaminase: CDA (120499419).
* Doxifluridine (JP19/INN) => Fluorouracil (JP19/USP/INN). 5'-Deoxy-5-fluorouridine + Orthophosphate <=> 5-FU + 5-Deoxyribose-1-phosphate (R08222, EC 2.4.2.4). Catalysed by thymidine phosphorylase: TYMP (120500110).
* Fluorouracil (JP19/USP/INN) => 5,6-Dihydro-5-fluorouracil. 5-FU + NADPH + H+ <=> 5,6-Dihydro-5-fluorouracil + NADP+ (R08226, EC 1.3.1.2). Catalysed by dihydropyrimidine dehydrogenase (NADP+): DPYD (120506502).
* 5,6-Dihydro-5-fluorouracil => alpha-Fluoro-beta-ureidopropionic acid. 5,6-Dihydro-5-fluorouracil + H2O <=> alpha-Fluoro-beta-ureidopropionic acid (R08227, EC 3.5.2.2). Catalysed by dihydropyrimidinase: DPYS (120500869).
* alpha-Fluoro-beta-ureidopropionic acid => alpha-Fluoro-beta-alanine. alpha-Fluoro-beta-ureidopropionic acid + H2O <=> alpha-Fluoro-beta-alanine + CO2 + Ammonia (R08228, EC 3.5.1.6). Catalysed by beta-ureidopropionase: UPB1 (120510260).
* Fluorouracil (JP19/USP/INN) <=> 5-Fluorouridine. 5-FU + alpha-D-Ribose 1-phosphate <=> 5-Fluorouridine + Orthophosphate (R08229, EC 2.4.2.3). Catalysed by uridine phosphorylase: UPP2 (120497313), UPP1 (120504930).
* 5-Fluorouridine => 5-Fluorouridine monophosphate. 5-Fluorouridine + ATP <=> 5-Fluorouridine monophosphate + ADP (R08232, EC 2.7.1.48). Catalysed by uridine kinase: 120502863, UCKL1 (120507075), UCK1 (120507408), UCK2 (120512230).
* 5-Fluorouridine monophosphate => 5-Fluorouridine diphosphate. ATP + 5-Fluorouridine monophosphate <=> ADP + 5-Fluorouridine diphosphate (R11891, EC 2.7.4.14). Catalysed by UMP-CMP kinase: CMPK1 (120503220).
* 5-Fluorouridine diphosphate => 5-Fluorodeoxyuridine diphosphate. 5-Fluorodeoxyuridine diphosphate + Thioredoxin disulfide + H2O <=> 5-Fluorouridine diphosphate + Thioredoxin (R11893, EC 1.17.4.1). Catalysed by ribonucleoside-diphosphate reductase subunit M1: RRM1 (120499995); ribonucleoside-diphosphate reductase subunit M2: RRM2B (120500873), RRM2 (120505279).
* 5-Fluorodeoxyuridine diphosphate => 5-Fluorodeoxyuridine triphosphate. ATP + 5-Fluorodeoxyuridine diphosphate <=> ADP + 5-Fluorodeoxyuridine triphosphate (R11895, EC 2.7.4.6). Catalysed by nucleoside-diphosphate kinase: NME6 (120500104), 120505691, 120505692, NME7 (120506397), 120512929, NME3 (120512930).
* 5-Fluorodeoxyuridine triphosphate => 5-Fluorodeoxyuridine monophosphate. 5-Fluorodeoxyuridine triphosphate + H2O <=> 5-Fluorodeoxyuridine monophosphate + Diphosphate (R11896, EC 3.6.1.23). Catalysed by dUTP diphosphatase: DUT (120509158).
* 5-Fluorodeoxyuridine monophosphate => 5-Fluorodeoxyuridine diphosphate. ATP + 5-Fluorodeoxyuridine monophosphate <=> ADP + 5-Fluorodeoxyuridine diphosphate (R11892, EC 2.7.4.14). Catalysed by UMP-CMP kinase: CMPK1.
* 5-Fluorouridine diphosphate => 5-Fluorouridine triphosphate. ATP + 5-Fluorouridine diphosphate <=> ADP + 5-Fluorouridine triphosphate (R11894, EC 2.7.4.6). Catalysed by nucleoside-diphosphate kinase: NME6, 120505691, 120505692, NME7, 120512929, NME3.
* Fluorouracil (JP19/USP/INN) <=> Floxuridine (USP/INN). 5-FU + 2-Deoxy-D-ribose 1-phosphate <=> 5-Fluorodeoxyuridine + Orthophosphate (R08230, EC 2.4.2.4). Catalysed by thymidine phosphorylase: TYMP.
* Floxuridine (USP/INN) => 5-Fluorodeoxyuridine monophosphate. 5-Fluorodeoxyuridine + ATP <=> 5-Fluorodeoxyuridine monophosphate + ADP (R08233, EC 2.7.1.21). Catalysed by thymidine kinase: TK2 (120497790), TK1 (120505452).
* Fluorouracil (JP19/USP/INN) => 5-Fluorouridine monophosphate. 5-FU + 5-Phospho-alpha-D-ribose 1-diphosphate <=> 5-Fluorouridine monophosphate + Diphosphate (R08231, EC 2.4.2.10). Catalysed by uridine monophosphate synthetase: UMPS (120498581).
* Mercaptopurine (INN) => 6-Thiourate. 6-Mercaptopurine + 2 H2O + 2 Oxygen <=> 6-Thiourate + 2 Hydrogen peroxide (R08235, EC 1.17.3.2). Catalysed by xanthine dehydrogenase/oxidase: XDH (120505896).
* Mercaptopurine (INN) => 6-Methylmercaptopurine. 6-Mercaptopurine + S-Adenosyl-L-methionine <=> 6-Methylmercaptopurine + S-Adenosyl-L-homocysteine (R08236, EC 2.1.1.67). Catalysed by thiopurine S-methyltransferase: TPMT (120503514).
* 6-Methylmercaptopurine => 6-Methylthiopurine 5'-monophosphate ribonucleotide. 6-Methylmercaptopurine + 5-Phospho-alpha-D-ribose 1-diphosphate <=> 6-Methylthiopurine 5'-monophosphate ribonucleotide + Diphosphate (R08238, EC 2.4.2.8). Catalysed by hypoxanthine phosphoribosyltransferase: 120503111, HPRT1 (120508726).
* Mercaptopurine (INN) => 6-Thioinosine-5'-monophosphate. 6-Mercaptopurine + 5-Phospho-alpha-D-ribose 1-diphosphate <=> 6-Thioinosine-5'-monophosphate + Diphosphate (R08237, EC 2.4.2.8). Catalysed by hypoxanthine phosphoribosyltransferase: 120503111, HPRT1.
* 6-Thioinosine-5'-monophosphate => 6-Methylthiopurine 5'-monophosphate ribonucleotide. 6-Thioinosine-5'-monophosphate + S-Adenosyl-L-methionine <=> 6-Methylthiopurine 5'-monophosphate ribonucleotide + S-Adenosyl-L-homocysteine (R08239, EC 2.1.1.67). Catalysed by thiopurine S-methyltransferase: TPMT.
* 6-Thioinosine-5'-monophosphate => 6-Thioxanthine 5'-monophosphate. 6-Thioinosine-5'-monophosphate + NAD+ + H2O <=> 6-Thioxanthine 5'-monophosphate + NADH + H+ (R08240, EC 1.1.1.205). Catalysed by IMP dehydrogenase: IMPDH1 (120500115), IMPDH2 (120514093).
* 6-Thioxanthine 5'-monophosphate => 6-Thioguanosine monophosphate. 6-Thioxanthine 5'-monophosphate + ATP + L-Glutamine + H2O <=> 6-Thioguanosine monophosphate + AMP + Diphosphate + L-Glutamate (R08244, EC 6.3.5.2). Catalysed by GMP synthase (glutamine-hydrolysing): GMPS (120504280).
* 6-Thioguanosine monophosphate => 6-Methylthioguanosine monophosphate. 6-Thioguanosine monophosphate + S-Adenosyl-L-methionine <=> 6-Methylthioguanosine monophosphate + S-Adenosyl-L-homocysteine (R08246, EC 2.1.1.67). Catalysed by thiopurine S-methyltransferase: TPMT.
* 6-Mercaptopurine ribonucleoside triphosphate => 6-Thioinosine-5'-monophosphate. 6-Mercaptopurine ribonucleoside triphosphate + H2O <=> 6-Thioinosine-5'-monophosphate + Diphosphate (R08243, EC 3.6.1.66). Catalysed by XTP/dITP diphosphohydrolase: ITPA (120512240).
* Tioguanine (INN) => 6-Thioguanosine monophosphate. Thioguanine + 5-Phospho-alpha-D-ribose 1-diphosphate <=> 6-Thioguanosine monophosphate + Diphosphate (R08245, EC 2.4.2.8). Catalysed by hypoxanthine phosphoribosyltransferase: 120503111, HPRT1.
* Isoniazid (JP19/USP/INN) => N-Acetylisoniazid. Acetyl-CoA + Isoniazid <=> CoA + N-Acetylisoniazid (R08248, EC 2.3.1.5). Catalysed by arylamine N-acetyltransferase: 120506955, 120507956, 120507957, 120507958.
* N-Acetylisoniazid => Isonicotinic acid + Acetylhydrazine. N-Acetylisoniazid + H2O <=> Acetylhydrazine + Isonicotinic acid (R08249, EC 3.1.1.1). Catalysed by carboxylesterase 1: 120497113.
* Acetylhydrazine => N,N'-Diacetylhydrazine. Acetyl-CoA + Acetylhydrazine <=> CoA + N,N'-Diacetylhydrazine (R08250, EC 2.3.1.5). Catalysed by arylamine N-acetyltransferase: 120506955, 120507956, 120507957, 120507958.
* Hydrazine => Acetylhydrazine. Acetyl-CoA + Hydrazine <=> CoA + Acetylhydrazine (R11902, EC 2.3.1.5). Catalysed by arylamine N-acetyltransferase: 120506955, 120507956, 120507957, 120507958.
* Hepatotoxins => R-S-Glutathione. Hepatotoxins + Glutathione <=> R-S-Glutathione (R11905, EC 2.5.1.18). Catalysed by glutathione S-transferase: MGST2 (120496050), MGST1 (120501698), 120502146, 120502250, 120502255, 120502263, 120502309, 120508545, 120508548, 120509332, 120510324, 120510331, 120510821, MGST3 (120512205).
* Isoniazid (JP19/USP/INN) => Hydrazine + Isonicotinic acid. Isoniazid + H2O <=> Isonicotinic acid + Hydrazine (R08251, EC 3.1.1.1). Catalysed by carboxylesterase 1: 120497113.
* Irinotecan (INN) => SN-38. Irinotecan + H2O <=> SN-38 + 1,4'-Bipiperidine-1'-carboxylic acid (R08255, EC 3.1.1.1). Catalysed by carboxylesterase 1: 120497113; carboxylesterase 2: 120497109.
* SN-38 => SN38 glucuronide. SN-38 + UDP-glucuronate <=> SN38 glucuronide + UDP (R08259, EC 2.4.1.17). Catalysed by glucuronosyltransferase: 120498384, 120498385, 120499643, 120499646, 120499648, 120502680, 120505947.
* SN38 glucuronide => SN-38. SN38 glucuronide + H2O <=> SN-38 + D-Glucuronate (R08260, EC 3.2.1.31). Catalysed by beta-glucuronidase: GUSB (120507862).
* NPC => SN-38. NPC + H2O <=> SN-38 + 4-Amino-1-piperidinecarboxylic acid (R08258, EC 3.1.1.1). Catalysed by carboxylesterase 1: 120497113; carboxylesterase 2: 120497109.
* Isoniazid (JP19/USP/INN) => Isonicotinoyl radical. Isoniazid + Hydrogen peroxide <=> Isonicotinoyl radical + Diimine + 2 H2O (R11906, EC 1.11.2.2). Catalysed by myeloperoxidase: 120513448, 120513449.

This pathway is Drug metabolism - other enzymes - Passer montanus (Eurasian tree sparrow).
KEGG pathway pmoa00983
Class: Metabolism > Xenobiotics biodegradation and metabolism
